# O-Antigen nucleotide sugar biosynthesis - Moraxella bovoculi
KEGG pathway mbl00541
Organism: Moraxella bovoculi (Prokaryotes > Bacteria > other Gammaproteobacteria > Moraxella)
Projected from a reference pathway through KEGG orthologs, so not all of it need apply to this organism.
Class: Metabolism > Glycan biosynthesis and metabolism

Reactions
* UDP-glucose => UDP-glucuronate. UDP-glucose + H2O + 2 NAD+ <=> UDP-glucuronate + 2 NADH + 2 H+ (R00286, EC 1.1.1.22). Catalysed by UDPglucose 6-dehydrogenase: AAX09_00385.
* D-Mannose 1-phosphate <=> GDP-mannose. GTP + D-Mannose 1-phosphate <=> Diphosphate + GDP-mannose (R00885, EC 2.7.7.13). Catalysed by mannose-1-phosphate guanylyltransferase: cpsB (AAX09_04060).
* D-Glucose 1-phosphate <=> UDP-glucose. UTP + D-Glucose 1-phosphate <=> Diphosphate + UDP-glucose (R00289, EC 2.7.7.9). Catalysed by UTP--glucose-1-phosphate uridylyltransferase: AAX09_00375.
* N-Acetyl-alpha-D-glucosamine 1-phosphate => UDP-N-acetyl-alpha-D-glucosamine. UTP + N-Acetyl-alpha-D-glucosamine 1-phosphate <=> Diphosphate + UDP-N-acetyl-alpha-D-glucosamine (R00416, EC 2.7.7.23). Catalysed by bifunctional UDP-N-acetylglucosamine pyrophosphorylase / glucosamine-1-phosphate N-acetyltransferase: glmU (AAX09_00755).

Other genes on the map
* AAX09_09655: phosphomannomutase [K01840; EC 5.4.2.8]

Modules complete in this genome
* CMP-KDO biosynthesis, ribulose-5P => CMP-KDO (M00063)
